Organism: Coffea canephora
Source: MapMan bin assignment (PLAZA 5.0)

Genes assigned to this bin (1):
- Cc05_g03210

MapMan bin: RNA biosynthesis > organelle machinery > RNA polymerase activities > plastid-encoded RNA polymerase (PEP) complex > regulatory co-factor components > component TAC18
Identifier: 15.6.1.2.3.8
Parent bin: RNA biosynthesis > organelle machinery > RNA polymerase activities > plastid-encoded RNA polymerase (PEP) complex > regulatory co-factor components
